Organism: Mycolicibacterium hippocampi. Proteins placed by automatic annotation (unreviewed entries).

Other members. Genes: aftA (MHIP_05300, A0A7I9ZH67), HLY00_4112 (A0A850PG58)

Pathway: cell wall polysaccharide biosynthesis (cell wall biogenesis) in Mycolicibacterium hippocampi.
